Momilactone biosynthesis

Organism: Dioscorea rotundata
Source: Plant Reactome R-DRO-1119308; GO: diterpene phytoalexin biosynthetic process (GO:0051502)

Inferred computationally, by protein orthology, from the curated rice pathway; names of forms and residue numbers follow that pathway's proteins.

Parent pathway: Secondary metabolism

Steps (the source gives no order):

1. syn-copalyl diphosphate->9beta-pimara-7,15-diene
Equation: syn-copalyl diphosphate -> 9beta-pimara-7,15-diene
Compartment: plastid stroma
Enzyme or catalyst: LOC120283944
Where:
  syn-copalyl diphosphate = 5alpha,9beta,10alpha-labda-8(20),13-dien-15-yl diphosphate

2. 3beta-Hydroxy-9beta-pimara-7,15-diene-19,6beta-olide->momilactone A
Equation: 3beta-Hydroxy-9beta-pimara-7,15-diene-19,6beta-olide -> momilactone A
Compartment: plastid stroma
Enzyme or catalyst: LOC120275101

Genes (2): LOC120275101, LOC120283944